4-aminobutanoate degradation in Fusarium coffeatum

Class: Amino-acid degradation. Proteins placed by automatic annotation (unreviewed entries).

Member: succinate-semialdehyde dehydrogenase (NAD(+)) (EC 1.2.1.24); succinate-semialdehyde dehydrogenase [NAD(P)(+)] (EC 1.2.1.16); succinate-semialdehyde dehydrogenase (NADP(+)) (EC 1.2.1.79). Genes: FIESC28_08853 (A0A366R3S5), FIESC28_06830 (A0A366RHU9)
  succinate semialdehyde + NAD(+) + H2O = succinate + NADH + 2 H(+) [RHEA:13217]
  succinate semialdehyde + NADP(+) + H2O = succinate + NADPH + 2 H(+) [RHEA:13213]
